Path2Models BMID000000141879: Thiamine metabolism
Organism: Psychrobacter cryohalolentis (strain K5)
10 reactions and 10 genes.
The model assigns no subsystems; reactions are grouped by the KEGG pathway of their KEGG reaction, so a group may be only a fragment of its pathway. Arrows are two-way because the pipeline did not curate directions.

- L-cysteine zwitterion + [Enzyme]-cysteine <-> L-alanine zwitterion + [Enzyme]-S-sulfanylcysteine in the intracellular. L-cysteine:[ThiI] sulfurtransferase (EC 2.8.1.7), encoded by PCRYO_RS08455. KEGG R07460.
- 2-Methyl-4-amino-5-hydroxymethylpyrimidine diphosphate + ADP <-> ATP + 4-amino-2-methyl-5-phosphonatomethylpyrimidine(2-) in the intracellular. ATP:4-amino-2-methyl-5-phosphomethylpyrimidine phosphotransferase (EC 2.7.4.7), encoded by PCRYO_RS00915 or MetaCyc_GHE9_182_MONOMER. KEGG R04509.
- H(+) + ADP + 4-amino-2-methyl-5-phosphonatomethylpyrimidine(2-) <-> ATP + 4-amino-5-hydroxymethyl-2-methylpyrimidine in the intracellular. ATP:4-amino-5-hydroxymethyl-2-methylpyrimidine 5-phosphotransferase (EC 2.7.1.49), encoded by PCRYO_RS00915 or MetaCyc_GHE9_182_MONOMER. KEGG R03471.
- 4-amino-5-hydroxymethyl-2-methylpyrimidine <-> 5-amino-1-(5-phosphonato-D-ribosyl)imidazol-3-ium in the intracellular. R03472, encoded by thiC. KEGG R03472.
- H(+) + 2-Methyl-4-amino-5-hydroxymethylpyrimidine diphosphate + 4-methyl-5-(2-phosphonatooxyethyl)thiazole(2-) <-> diphosphate(3-) + thiamine(1+) monophosphate(2-) in the intracellular. 2-methyl-4-amino-5-hydroxymethylpyrimidine-diphosphate:4-methyl-5-(2-phosphoethyl)-thiazole 2-methyl-4-aminopyridine-5-methenyltransferase (EC 2.5.1.3), encoded by PCRYO_RS03530 or MetaCyc_GHE9_703_MONOMER. KEGG R03223.
- ATP + thiamine(1+) monophosphate(2-) <-> ADP + Thiamine diphosphate in the intracellular. ATP:thiamin-phosphate phosphotransferase (EC 2.7.4.16), encoded by thiL or MetaCyc_GHE9_2446_MONOMER. KEGG R00617.
- H2O + Thiamine diphosphate <-> H(+) + thiamine(1+) monophosphate(2-) + phosphate in the intracellular. Thiamin diphosphate phosphohydrolase (EC 3.6.1.15), encoded by thiL. KEGG R00615.
- H(+) + pyruvate + D-glyceraldehyde 3-phosphate <-> CO(2) + 1-deoxy-D-xylulose 5-phosphate(2-) in the intracellular. 1-Deoxy-D-xylulose-5-phosphate pyruvate-lyase (carboxylating) (EC 2.2.1.7), encoded by dxs or MetaCyc_GHE9_252_MONOMER. KEGG R05636.
- H(+) + ADP + 4-methyl-5-(2-phosphonatooxyethyl)thiazole(2-) <-> ATP + 5-(2-hydroxyethyl)-4-methylthiazole in the intracellular. ATP:4-methyl-5-(2-hydroxyethyl)-thiazole 2-phosphotransferase (EC 2.7.1.50), encoded by MetaCyc_GHE9_703_MONOMER. KEGG R04448.
- 2-(2-carboxy-4-methylthiazol-5-yl)ethyl phosphate <-> (R,Z)- 2-(2-carboxy-4-methylthiazol-5(2H)-ylidene)ethyl phosphate in the intracellular. 2-(2-carboxy-4-methylthiazol-5-yl)ethyl phosphate isomerase (EC 5.3.99.10), no gene assigned. KEGG R09977.